Nitrogen metabolism in Trametes coccinea BRFM310

Class: Energy metabolism. Proteins placed by automatic annotation (unreviewed entries).

Member: glutamate synthase (NADH) (EC 1.4.1.14). Genes: PYCCODRAFT_1462875 (A0A1Y2J786)
  2 L-glutamate + NAD(+) = L-glutamine + 2-oxoglutarate + NADH + H(+) [RHEA:13753]
